TRNA-queuosine biosynthesis in Companilactobacillus versmoldensis DSM 14857 = KCTC 3814

Class: tRNA modification. Proteins placed by automatic annotation (unreviewed entries).

Member: tRNA-guanosine(34) preQ1 transglycosylase (EC 2.4.2.29). Genes: tgt (FC27_GL001063, A0A0R1S999)
  7-aminomethyl-7-carbaguanine + guanosine(34) in tRNA = 7-aminomethyl-7-carbaguanosine(34) in tRNA + guanine [RHEA:24104]
Member: S-adenosylmethionine:tRNA ribosyltransferase-isomerase (EC 2.4.99.17). Genes: queA (FC27_GL001062, A0A0R1SIM3)
  7-aminomethyl-7-carbaguanosine(34) in tRNA + S-adenosyl-L-methionine = epoxyqueuosine(34) in tRNA + adenine + L-methionine + 2 H(+) [RHEA:32155]
